Glyoxylate cycle in Microbacterium ginsengisoli

Class: Carbohydrate metabolism. Proteins placed by automatic annotation (unreviewed entries).

Sub-pathway: (S)-malate from isocitrate
Step 2 of 2: malate synthase (EC 2.3.3.9). Genes: aceB (RR49_01411, A0A0F0LUT1)
  glyoxylate + acetyl-CoA + H2O = (S)-malate + CoA + H(+) [RHEA:18181]
